Sulfur metabolism - Halobaculum magnesiiphilum
KEGG pathway hmp00920
Organism: Halobaculum magnesiiphilum (Prokaryotes > Archaea > Methanobacteriota > Halobaculum)
Genes are placed on KEGG's reference pathway by orthology. The organism may not use every step.
Class: Metabolism > Energy metabolism

Reactions
* 3'-Phosphoadenylyl sulfate => Sulfite. Thioredoxin + 3'-Phosphoadenylyl sulfate <=> Thioredoxin disulfide + Sulfite + Adenosine 3',5'-bisphosphate (R02021, EC 1.8.4.8). Catalysed by phosphoadenosine phosphosulfate reductase: K6T50_00410.
* O-Acetyl-L-serine + Hydrogen sulfide => L-Cysteine. O-Acetyl-L-serine + Hydrogen sulfide <=> L-Cysteine + Acetate (R00897, EC 2.5.1.47). Catalysed by cysteine synthase: K6T50_04350.
* Thiosulfate => Sulfite. Thiosulfate + Cyanide ion <=> Sulfite + Thiocyanate (R01931, EC 2.8.1.1). Catalysed by thiosulfate/3-mercaptopyruvate sulfurtransferase: K6T50_08725, K6T50_08730.
* L-Homoserine => O-Succinyl-L-homoserine. Succinyl-CoA + L-Homoserine <=> CoA + O-Succinyl-L-homoserine (R01777, EC 2.3.1.46). Catalysed by homoserine O-acetyltransferase/O-succinyltransferase: metX (K6T50_09760).
